Organism: Natronorubrum tibetense GA33. Proteins placed by automatic annotation (unreviewed entries).

Member: 7-carboxy-7-deazaguanine synthase (EC 4.3.99.3). Genes: queE (C496_19023, L9VNV7)
  6-carboxy-5,6,7,8-tetrahydropterin + H(+) = 7-carboxy-7-carbaguanine + NH4(+) [RHEA:27974]
Member: 7-cyano-7-deazaguanine synthase (EC 6.3.4.20). Genes: queC (C496_19018, L9VLR6)
  7-carboxy-7-carbaguanine + NH4(+) + 2 ATP = 7-cyano-7-carbaguanine + 2 AMP + 2 diphosphate + 2 H(+) [RHEA:27982]

Pathway: 7-cyano-7-deazaguanine biosynthesis (purine metabolism) in Natronorubrum tibetense GA33.
